A KEGG organism pathway
Organism: Desulfohalobium retbaense (Prokaryotes > Bacteria > Thermodesulfobacteriota > Desulfohalobium)
Genes are placed on KEGG's reference pathway by orthology. The organism may not use every step.

## Reactions
Succinate semialdehyde => Succinate. Succinate semialdehyde + NAD+ + H2O <=> Succinate + NADH + H+ (R00713, EC 1.2.1.16). Catalysed by succinate-semialdehyde dehydrogenase / glutarate-semialdehyde dehydrogenase: Dret_2307.
Succinate semialdehyde => Succinate. Succinate semialdehyde + NADP+ + H2O <=> Succinate + NADPH + H+ (R00714, EC 1.2.1.16, 1.2.1.79). Catalysed by succinate-semialdehyde dehydrogenase / glutarate-semialdehyde dehydrogenase: Dret_2307.
L-Glutamate <=> Ammonia + 2-Oxoglutarate. L-Glutamate + NAD+ + H2O <=> 2-Oxoglutarate + Ammonia + NADH + H+ (R00243, EC 1.4.1.2). Catalysed by glutamate dehydrogenase: Dret_0171.
L-Glutamate <=> Ammonia + 2-Oxoglutarate. L-Glutamate + NADP+ + H2O <=> 2-Oxoglutarate + Ammonia + NADPH + H+ (R00248, EC 1.4.1.13). Catalysed by glutamate synthase (NADPH) large chain: Dret_0232, Dret_1376; glutamate synthase (NADPH) small chain: Dret_0313.
L-Glutamine + 2-Oxoglutarate => L-Glutamate. 2 L-Glutamate + NADP+ <=> L-Glutamine + 2-Oxoglutarate + NADPH + H+ (R00114, EC 1.4.1.13). Catalysed by glutamate synthase (NADPH) large chain: Dret_0232, Dret_1376; glutamate synthase (NADPH) small chain: Dret_0313.
L-Glutamate => L-Glutamine. ATP + L-Glutamate + Ammonia <=> ADP + Orthophosphate + L-Glutamine (R00253, EC 6.3.1.2). Catalysed by glutamine synthetase: Dret_2389.
L-Glutamine => Ammonia + L-Glutamate. L-Glutamine + H2O <=> L-Glutamate + Ammonia (R00256, EC 3.5.1.2, 6.3.5.5). Catalysed by carbamoyl-phosphate synthase large subunit: Dret_0320; carbamoyl-phosphate synthase small subunit: Dret_1071; phosphoribosylformylglycinamidine synthase subunit PurQ / glutaminase: Dret_1608.
L-Glutamine => Carbamoyl phosphate. 2 ATP + L-Glutamine + HCO3- + H2O <=> 2 ADP + Orthophosphate + L-Glutamate + Carbamoyl phosphate (R00575, EC 6.3.5.5). Catalysed by carbamoyl-phosphate synthase large subunit: Dret_0320; carbamoyl-phosphate synthase small subunit: Dret_1071.
L-Glutamine => D-Glucosamine 6-phosphate. L-Glutamine + D-Fructose 6-phosphate <=> L-Glutamate + D-Glucosamine 6-phosphate (R00768, EC 2.6.1.16). Catalysed by glutamine---fructose-6-phosphate transaminase (isomerizing): Dret_0143.
L-Glutamine => 5-Phosphoribosylamine. 5-Phosphoribosylamine + Diphosphate + L-Glutamate <=> L-Glutamine + 5-Phospho-alpha-D-ribose 1-diphosphate + H2O (R01072, EC 2.4.2.14). Catalysed by amidophosphoribosyltransferase: Dret_0321.
(S)-1-Pyrroline-5-carboxylate <=> L-Glutamate. (S)-1-Pyrroline-5-carboxylate + NAD+ + 2 H2O <=> L-Glutamate + NADH + H+ (R00707, EC 1.2.1.88). Catalysed by RHH-type transcriptional regulator, proline utilization regulon repressor / proline dehydrogenase / delta 1-pyrroline-5-carboxylate dehydrogenase: Dret_1959.
(S)-1-Pyrroline-5-carboxylate <=> L-Glutamate. (S)-1-Pyrroline-5-carboxylate + NADP+ + 2 H2O <=> L-Glutamate + NADPH + H+ (R00708, EC 1.2.1.88). Catalysed by RHH-type transcriptional regulator, proline utilization regulon repressor / proline dehydrogenase / delta 1-pyrroline-5-carboxylate dehydrogenase: Dret_1959.
Pyruvate => L-Alanine. L-Alanine + NAD+ + H2O <=> Pyruvate + Ammonia + NADH + H+ (R00396, EC 1.4.1.1). Catalysed by alanine dehydrogenase: Dret_1485.
L-Aspartate <=> Oxaloacetate. L-Aspartate + 2-Oxoglutarate <=> Oxaloacetate + L-Glutamate (R00355, EC 2.6.1.1). Catalysed by aspartate aminotransferase: Dret_0079; aspartate aminotransferase: Dret_2027.
L-Aspartate => Oxaloacetate. L-Aspartate + H2O + Oxygen <=> Oxaloacetate + Ammonia + Hydrogen peroxide (R00357, EC 1.4.3.16). Catalysed by L-aspartate oxidase: Dret_1373.
L-Asparagine => L-Aspartate. L-Asparagine + H2O <=> L-Aspartate + Ammonia (R00485, EC 3.5.1.1). Catalysed by L-asparaginase: Dret_0438.
L-Aspartate => Fumarate. L-Aspartate <=> Fumarate + Ammonia (R00490, EC 4.3.1.1). Catalysed by aspartate ammonia-lyase: Dret_2167.
L-Aspartate => N6-(1,2-Dicarboxyethyl)-AMP. GTP + IMP + L-Aspartate <=> GDP + Orthophosphate + N6-(1,2-Dicarboxyethyl)-AMP (R01135, EC 6.3.4.4). Catalysed by adenylosuccinate synthase: Dret_2289.
N6-(1,2-Dicarboxyethyl)-AMP => Fumarate. N6-(1,2-Dicarboxyethyl)-AMP <=> Fumarate + AMP (R01083, EC 4.3.2.2). Catalysed by adenylosuccinate lyase: Dret_2464.
L-Aspartate => N-Carbamoyl-L-aspartate. Carbamoyl phosphate + L-Aspartate <=> Orthophosphate + N-Carbamoyl-L-aspartate (R01397, EC 2.1.3.2). Catalysed by aspartate carbamoyltransferase catalytic subunit: Dret_2240.
L-Aspartate => N-(L-Arginino)succinate. ATP + L-Citrulline + L-Aspartate <=> AMP + Diphosphate + N-(L-Arginino)succinate (R01954, EC 6.3.4.5). Catalysed by argininosuccinate synthase: Dret_1729.
N-(L-Arginino)succinate => Fumarate. N-(L-Arginino)succinate <=> Fumarate + L-Arginine (R01086, EC 4.3.2.1). Catalysed by argininosuccinate lyase: Dret_1728.

## Compounds on the reference map, across all species
Ammonia; Pyruvate; L-Glutamate; 2-Oxoglutarate; Oxaloacetate; L-Alanine; Succinate; L-Aspartate; L-Glutamine; Fumarate; L-Asparagine; Citrate; Carbamoyl phosphate; Succinate semialdehyde; 4-Aminobutanoate; D-Glucosamine 6-phosphate; D-Aspartate; N-Carbamoyl-L-aspartate; 2-Oxoglutaramate; N-Acetyl-L-aspartate; 2-Oxosuccinamate; 5-Phosphoribosylamine; N-(L-Arginino)succinate; N6-(1,2-Dicarboxyethyl)-AMP; (S)-1-Pyrroline-5-carboxylate; N-Acetylaspartylglutamate; beta-Citryl-L-glutamate; N-Acetylaspartylglutamylglutamate

Name of this pathway: Alanine, aspartate and glutamate metabolism - Desulfohalobium retbaense
KEGG pathway drt00250
Class: Metabolism > Amino acid metabolism

## Related pathways
Glycolysis / Gluconeogenesis; Citrate cycle (TCA cycle); Arginine biosynthesis; Purine metabolism; Pyrimidine metabolism; Glycine, serine and threonine metabolism; Monobactam biosynthesis; Lysine biosynthesis; Arginine and proline metabolism; Histidine metabolism; beta-Alanine metabolism; Cyanoamino acid metabolism; D-Amino acid metabolism; Glutathione metabolism; Amino sugar and nucleotide sugar metabolism; Pyruvate metabolism; Glyoxylate and dicarboxylate metabolism; Butanoate metabolism; C5-Branched dibasic acid metabolism; Nicotinate and nicotinamide metabolism; Pantothenate and CoA biosynthesis; Porphyrin metabolism; Nitrogen metabolism
